Lysine metabolism in Cyclobacterium lianum CGMCC 1 6102
Subsystem of EMBL GEMs Cyclobacterium lianum CGMCC 1 6102, a genome-scale metabolic model of Cyclobacterium lianum CGMCC 1 6102. It holds 6 reactions and 6 genes.
The model file names no subsystems; reactions are grouped by the subsystem or pathway that their identifiers have in BiGG, VMH, KEGG or MetaCyc, so a group may be only a fragment of its pathway.

reaction | equation | compartment | EC | gene rule | PMID
LYSMO: Lysine oxygenase | L-Lysine + O2 -> CO2 + H+ + H2O + 5-Aminopentanamide | cytosol | 1.13.12.2 | WP_073093300.1 | -
APENTAMAH | H2O + 5-Aminopentanamide -> 5-Aminopentanoate + Ammonia | cytosol | 3.5.1.30 | WP_073098033.1 | -
APTNAT: 5-aminopentanoate:2-oxoglutarate aminotransferase | 2-Oxoglutarate + 5-Aminopentanoate <-> L-Glutamate + 5-Oxopentanoate | cytosol | 2.6.1.48 | - | -
OXPTNDH: Glutarate-semialdehyde:NAD+ oxidoreductase | H2O + NAD+ + 5-Oxopentanoate -> 2 H+ + NADH + Glutarate | cytosol | 1.2.1.20 | WP_014020889.1 or WP_073093262.1 or WP_073097545.1 | -
GLCOAS: Glutaryl-CoA synthetase | ATP + CoA + Glutarate -> ADP + Phosphate + Glutaryl-CoA | cytosol | 6.2.1.6 | WP_073095216.1 | -
GLUTCOADHc: Glutaryl-CoA dehydrogenase (citosol) | FAD + H+ + Glutaryl-CoA -> Crotonoyl-CoA + CO2 + FADH2 | cytosol | 1.3.99.7 | - | -

Genes: WP_073098033.1, WP_073095216.1, WP_073093300.1, WP_014020889.1, WP_073093262.1, WP_073097545.1